Organism: Mus musculus (translated from human by orthology)
Evidence: text mining, prediction, high-throughput screens or automatic expansion of pathway diagrams; not curated as such by hand

Text-mined or predicted regulation:
Transcription factors without a cited paper, each regulates transcription of [this gene product]: Ctcf, E2f4, Fos, Foxa1, Gata2, Gata3, Mitf, Tfap2c [PAZAR, DoRothEA confidence D]; Ebf1 [ENCODE-proximal]; Stat1 [ARACNe-GTEx, PAZAR, DoRothEA confidence D]

Target: Lamp3
Identifier: Q7TST5
Protein name: Lysosome-associated membrane glycoprotein 3